Lipoprotein biosynthesis (N-acyl transfer) in Agromyces bracchium

Class: Protein modification. Proteins placed by automatic annotation (unreviewed entries).

Member: apolipoprotein N-acyltransferase (EC 2.3.1.269). Genes: lnt (GJ743_00600, A0A6I3LZT8)
  N-terminal S-1,2-diacyl-sn-glyceryl-L-cysteinyl-[lipoprotein] + a glycerophospholipid = N-acyl-S-1,2-diacyl-sn-glyceryl-L-cysteinyl-[lipoprotein] + a 2-acyl-sn-glycero-3-phospholipid + H(+) [RHEA:48228]
